MapMan bin: Secondary metabolism > terpenoid biosynthesis > carotenoid biosynthesis > carotenes > carotenoid isomerase *(CrtISO)
Species: Solanum tuberosum
Database: MapMan bin assignment (Mercator4 v7, UniTato)
Identifier: 8.1.6.1.7
Parent bin: Secondary metabolism > terpenoid biosynthesis > carotenoid biosynthesis > carotenes

Genes assigned to this bin (1):
- Soltu.DM.10G025700
